Organism: Dichanthelium oligosanthes
Source: PlantRegMap
Method: promoter scan with the factor's binding motif, no further support

Genes with the motif in their promoter (252):
Do030012.1 Do017712.1 Do007591.1 Do008665.1 Do017216.1 Do020462.1 Do003619.1 Do003446.1 Do029974.1 Do027415.1 Do029942.1 Do012175.1 Do028160.1 Do027919.1 Do000085.1 Do003570.1 Do010616.1 Do016836.1 Do005040.1 Do001272.1 Do004671.1 Do002301.1 Do008730.1 Do022609.1 Do015656.1
Do016897.1 Do002185.1 Do010000.1 Do002842.1 Do015340.1 Do024395.1 Do029528.1 Do019817.1 Do004343.1 Do015019.1 Do001043.1 Do022781.1 Do007895.1 Do011862.1 Do014683.1 Do001425.1 Do021669.1 Do009670.1 Do025960.1 Do012752.1 Do001692.1 Do016226.1 Do022523.1 Do023128.1 Do008102.1
Do010667.1 Do009294.1 Do018910.1 Do029790.1 Do003932.1 Do005102.1 Do022855.1 Do024496.1 Do018692.1 Do016015.1 Do009377.1 Do024844.1 Do015809.1 Do011840.1 Do016012.1 Do005736.1 Do015586.1 Do005669.1 Do029931.1 Do004961.1 Do003169.1 Do005517.1 Do007161.1 Do010589.1 Do014034.1
Do019927.1 Do006159.1 Do021128.1 Do015091.1 Do014833.1 Do001979.1 Do009474.1 Do029024.1 Do013243.1 Do025769.1 Do019633.1 Do022371.1 Do018953.1 Do007751.1 Do004234.1 Do018372.1 Do017045.1 Do026872.1 Do025094.1 Do011773.1 Do023338.1 Do026444.1 Do000433.1 Do021431.1 Do009163.1
Do009932.1 Do014130.1 Do026270.1 Do013160.1 Do002820.1 Do006401.1 Do018874.1 Do028885.1 Do014081.1 Do002959.1 Do013797.1 Do028717.1 Do021504.1 Do020860.1 Do019312.1 Do014275.1 Do015245.1 Do004291.1 Do007639.1 Do002761.1 Do022991.1 Do001544.1 Do012261.1 Do010597.1 Do014109.1
Do017024.1 Do022449.1 Do026336.1 Do008055.1 Do015388.1 Do006071.1 Do026548.1 Do008782.1 Do017155.1 Do023948.1 Do028910.1 Do018578.1 Do000582.1 Do008841.1 Do028004.1 Do014119.1 Do027447.1 Do019772.1 Do022810.1 Do003973.1 Do029429.1 Do019459.1 Do012774.1 Do015001.1 Do027765.1
Do003694.1 Do020960.1 Do005271.1 Do023243.1 Do006907.1 Do019568.1 Do015414.1 Do016600.1 Do008085.1 Do011973.1 Do003311.1 Do020535.1 Do012567.1 Do011212.1 Do012219.1 Do022883.1 Do003508.1 Do004211.1 Do028254.1 Do028774.1 Do029701.1 Do023032.1 Do015912.1 Do016771.1 Do003120.1
Do015306.1 Do026316.1 Do018854.1 Do013728.1 Do010087.1 Do007017.1 Do022527.1 Do013211.1 Do027542.1 Do001188.1 Do003579.1 Do028529.1 Do017415.1 Do012871.1 Do000656.1 Do018215.1 Do004066.1 Do004064.1 Do024991.1 Do029736.1 Do025310.1 Do025081.1 Do005825.1 Do019371.1 Do006766.1
Do017652.1 Do022698.1 Do000520.1 Do027843.1 Do023602.1 Do013711.1 Do025478.1 Do013515.1 Do000428.1 Do011695.1 Do016989.1 Do007496.1 Do018218.1 Do012039.1 Do010155.1 Do002074.1 Do026955.1 Do028731.1 Do024583.1 Do026431.1 Do021357.1 Do020739.1 Do003852.1 Do012883.1 Do021322.1
Do022351.1 Do010450.1 Do024367.1 Do029621.1 Do026640.1 Do009581.1 Do008040.1 Do024148.1 Do012265.1 Do019458.1 Do005099.1 Do017554.1 Do027678.1 Do004844.1 Do012982.1 Do015143.1 Do005848.1 Do011912.1 Do004950.1 Do012770.1 Do007778.1 Do003631.1 Do020774.1 Do025321.1 Do020821.1
Do018051.1 Do012719.1

Regulon: Do016928.1 targets
